One subsystem of EMBL GEMs Mycobacterium kyorinense KUM060204T, a genome-scale metabolic model of Mycobacterium kyorinense KUM060204T: 13 reactions and 16 genes.
The model file names no subsystems; reactions are grouped by the subsystem or pathway that their identifiers have in BiGG, VMH, KEGG or MetaCyc, so a group may be only a fragment of its pathway.

1. Acetate kinase, EC 2.7.2.15
   Acetate + ATP <-> Acetyl phosphate + ADP  (cytosol)
   Genes: WP_045373949.1

2. Phosphotransacetylase, EC 2.3.1.8
   Acetyl-CoA + Phosphate <-> Acetyl phosphate + CoA  (cytosol)
   Genes: WP_045374104.1

3. Acetyl-CoA synthetase, EC 6.2.1.1
   Acetate + ATP + CoA -> Acetyl-CoA + AMP + Diphosphate  (cytosol)
   Genes: WP_045384751.1

4. Acetaldehyde dehydrogenase (acetylating), EC 1.2.1.10
   Acetaldehyde + CoA + NAD+ <-> Acetyl-CoA + H+ + NADH  (cytosol)
   Genes: WP_045377345.1 or WP_081968170.1

5. (S)-Malate:(acceptor) oxidoreductase, EC 1.1.5.4
   FAD + L-Malate -> FADH2 + Oxaloacetate  (cytosol)
   Genes: WP_045382441.1

6. Oxaloacetate decarboxylase sodium pump
   H+ [cytosol] + 2 Sodium [cytosol] + Oxaloacetate [cytosol] -> CO2 [cytosol] + Pyruvate [cytosol] + 2 Sodium [periplasm]

7. Pyruvate flavodoxin oxidoreductase, EC 1.2.7.-, 1.2.7.1
   CoA + H+ + Pyruvate + Flavodoxin (oxidized) - obsolete -> Acetyl-CoA + CO2 + Flavodoxin (reduced) - obsolete  (cytosol)
   Genes: WP_045374898.1 and WP_045383433.1

8. Pyruvate Oxidase (2)
   H+ + H2O + 1.5 O2 + Phosphate + Pyruvate -> Acetyl phosphate + CO2 + 2 Hydrogen peroxide  (cytosol)
   Genes: WP_045385199.1

9. Pyruvate decarboxylase, EC 4.1.1.1
   H+ + Pyruvate -> Acetaldehyde + CO2  (cytosol)
   Genes: WP_045375599.1

10. Alcohol dehydrogenase  reverse rxn  acetaldehyde   ethanol, EC 1.1.1.71
   Acetaldehyde + H+ + NADH -> Ethanol + NAD+  (cytosol)
   Genes: WP_045381128.1

11. Alcohol dehydrogenase (ethanol), EC 1.1.1.71
   Ethanol + NAD+ <-> Acetaldehyde + H+ + NADH  (cytosol)
   Genes: WP_045376492.1 or WP_045381128.1 or WP_045384767.1

12. D-Lactaldehyde NAD+ oxidoreductase (glutathione-formylating)
   Reduced glutathione + D-Lactaldehyde + NAD+ <-> H+ + (R)-S-Lactoylglutathione + NADH  (cytosol)
   Genes: WP_045375574.1 or WP_045375933.1 or WP_045384767.1

13. L LACD
   L-Lactate + 2 Ferricytochrome c -> Pyruvate + 2 Ferrocytochrome c C42H53FeN8O6S2  (cytosol)
   Genes: WP_045384082.1

Subsystem: Pyruvate metabolism